Organism: Leptotrichia trevisanii. Proteins placed by automatic annotation (unreviewed entries).

Sub-pathway: 2-amino-4-hydroxy-6-hydroxymethyl-7,8-dihydropteridine diphosphate from 7,8-dihydroneopterin triphosphate
Step 3 of 4: dihydroneopterin aldolase (EC 4.1.2.25). Genes: JMUB3870_1478 (A0A510K130)
  7,8-dihydroneopterin = 6-hydroxymethyl-7,8-dihydropterin + glycolaldehyde [RHEA:10540]

Sub-pathway: 5,6,7,8-tetrahydrofolate from 7,8-dihydrofolate
Step 1 of 1: dihydrofolate reductase (EC 1.5.1.3). Genes: JMUB3870_1790 (A0A510K1X7)
  (6S)-5,6,7,8-tetrahydrofolate + NADP(+) = 7,8-dihydrofolate + NADPH + H(+) [RHEA:15009]

Not placed at a step:
Other members. Genes: JMUB3870_1477 (A0A510K142)

Pathway: tetrahydrofolate biosynthesis (cofactor biosynthesis) in Leptotrichia trevisanii.
